Gluconeogenesis in Paracoccus litorisediminis

Class: Carbohydrate biosynthesis. Proteins placed by automatic annotation (unreviewed entries).

Member: glucose-6-phosphate isomerase (EC 5.3.1.9). Genes: pgi (GL300_11200, A0A844HNN0)
  alpha-D-glucose 6-phosphate = beta-D-fructose 6-phosphate [RHEA:11816]
Member: triose-phosphate isomerase (EC 5.3.1.1). Genes: tpiA (GL300_10740, A0A844HIJ9)
  D-glyceraldehyde 3-phosphate = dihydroxyacetone phosphate [RHEA:18585]
Member: phosphoenolpyruvate carboxykinase (ATP) (EC 4.1.1.49). Genes: pckA (GL300_02080, A0A844HJU1)
  oxaloacetate + ATP = phosphoenolpyruvate + ADP + CO2 [RHEA:18617]
Member: pyruvate carboxylase (EC 6.4.1.1). Genes: GL300_02480 (A0A844HK30)
  hydrogencarbonate + pyruvate + ATP = oxaloacetate + ADP + phosphate + H(+) [RHEA:20844]
